Organism: Bos taurus

Receptors in cell-cell communication lists:
- GPR37: listed by ConnectomeDB2025; inferred from the human pair; PMID 23690594
- GPR37L1 (G protein-coupled receptor 37-like 1): listed by ConnectomeDB2025; inferred from the human pair; PMID 23690594
- LRP1: listed by ConnectomeDB2025; inferred from the human pair; PMID 9707421
- M6PR (Cation-dependent mannose-6-phosphate receptor): listed by ConnectomeDB2025; inferred from the human pair; PMID 9707421
- MRC1: listed by ConnectomeDB2025; inferred from the human pair; PMID 9707421

Ligand: PSAP
Protein name: Prosaposin